Organism: Candidatus Venteria ishoeyi. Proteins placed by automatic annotation (unreviewed entries).

Sub-pathway: 5-phospho-alpha-D-ribose 1-diphosphate from D-ribose 5-phosphate (route I)
Step 1 of 1: ribose-phosphate diphosphokinase (EC 2.7.6.1). Genes: prs (MBHS_03528, A0A1H6FC30)
  D-ribose 5-phosphate + ATP = 5-phospho-alpha-D-ribose 1-diphosphate + AMP + H(+) [RHEA:15609]

Pathway: 5-phospho-alpha-D-ribose 1-diphosphate biosynthesis (metabolic intermediate biosynthesis) in Candidatus Venteria ishoeyi.
